EMBL GEMs Maribacter antarcticus DSM 21422: Sterol Biosynthesis
Organism: Maribacter antarcticus DSM 21422
3 reactions and 1 gene.
The model file names no subsystems; reactions are grouped by the subsystem or pathway that their identifiers have in BiGG, VMH, KEGG or MetaCyc, so a group may be only a fragment of its pathway.

reaction | equation | compartment | EC | gene rule | PMID
Mevalonate kinase  utp | UTP + R Mevalonate → H+ + UDP + R 5 Phosphomevalonate | cytosol | 2.7.1.36 | - | -
Phosphomevalonate kinase | ATP + R 5 Phosphomevalonate → ADP + R 5 Diphosphomevalonate | cytosol | 2.7.4.2 | - | -
Diphosphomevalonate decarboxylase | ATP + R 5 Diphosphomevalonate → ADP + CO2 + Isopentenyl diphosphate + Phosphate | cytosol | 4.1.1.33 | WP_027077094.1 | -